One subsystem of EMBL GEMs Bordetella holmesii ATCC 51541, a genome-scale metabolic model of Bordetella holmesii ATCC 51541: 124 reactions and 96 genes.
The model file names no subsystems; reactions are grouped by the subsystem or pathway that their identifiers have in BiGG, VMH, KEGG or MetaCyc, so a group may be only a fragment of its pathway.

1. 4-amino-4-deoxychorismate synthase, EC 2.6.1.85
   Chorismate + L-Glutamine => 4-amino-4-deoxychorismate + L-Glutamate  (cytosol)
   Genes: LK440_RS00715 [WP_005016455_1]

2. 4-aminobenzoate synthase, EC 4.1.3.38
   4-amino-4-deoxychorismate => 4-Aminobenzoate + H+ + Pyruvate  (cytosol)
   Genes: mltG [WP_005013849_1] or LK440_RS00715 [WP_005016455_1]

3. Dihydropteroate synthase, EC 2.5.1.15
   4-Aminobenzoate + 6-hydroxymethyl-dihydropterin pyrophosphate => Dihydropteroate + Diphosphate  (cytosol)
   Genes: folP [WP_005013531_1]

4. Dihydrofolate synthase, EC 6.3.2.17
   ATP + Dihydropteroate + L-Glutamate => ADP + 7,8-Dihydrofolate + H+ + Phosphate  (cytosol)

5. Dihydrofolate reductase, EC 1.5.1.3
   7,8-Dihydrofolate + H+ + Nicotinamide adenine dinucleotide phosphate - reduced <=> Nicotinamide adenine dinucleotide phosphate + 5,6,7,8-Tetrahydrofolate  (cytosol)
   Genes: LK440_RS02905 [WP_005015479_1]

6. 1-deoxy-D-xylulose 5-phosphate synthase, EC 2.2.1.7
   Glyceraldehyde 3-phosphate + H+ + Pyruvate => CO2 + 1-deoxy-D-xylulose 5-phosphate  (cytosol)

7. 1-deoxy-D-xylulose reductoisomerase, EC 1.1.1.267
   1-deoxy-D-xylulose 5-phosphate + H+ + Nicotinamide adenine dinucleotide phosphate - reduced => 2-C-methyl-D-erythritol 4-phosphate + Nicotinamide adenine dinucleotide phosphate  (cytosol)
   Genes: LK440_RS07280 [WP_005013916_1]

8. 2-C-methyl-D-erythritol 4-phosphate cytidylyltransferase, EC 2.7.7.60
   2-C-methyl-D-erythritol 4-phosphate + CTP + H+ => 4-(cytidine 5'-diphospho)-2-C-methyl-D-erythritol + Diphosphate  (cytosol)
   Genes: ispD [WP_005012053_1]

9. 4-(cytidine 5'-diphospho)-2-C-methyl-D-erythritol kinase, EC 2.7.1.148
   4-(cytidine 5'-diphospho)-2-C-methyl-D-erythritol + ATP => 2-phospho-4-(cytidine 5'-diphospho)-2-C-methyl-D-erythritol + ADP + H+  (cytosol)
   Genes: ispE [WP_005015422_1]

10. 2-C-methyl-D-erythritol 2,4-cyclodiphosphate synthase, EC 4.6.1.12
   2-phospho-4-(cytidine 5'-diphospho)-2-C-methyl-D-erythritol => 2-C-methyl-D-erythritol 2,4-cyclodiphosphate + CMP  (cytosol)
   Genes: ispF [WP_005012055_1]

11. 2C-methyl-D-erythritol 2,4 cyclodiphosphate dehydratase
   2-C-methyl-D-erythritol 2,4-cyclodiphosphate + Nicotinamide adenine dinucleotide - reduced => 1-hydroxy-2-methyl-2-(E)-butenyl 4-diphosphate + H2O + Nicotinamide adenine dinucleotide  (cytosol)
   Genes: ispG [WP_005015875_1]

12. 1-hydroxy-2-methyl-2-(E)-butenyl 4-diphosphate reductase (dmpp), EC 1.17.1.2
   H+ + 1-hydroxy-2-methyl-2-(E)-butenyl 4-diphosphate + Nicotinamide adenine dinucleotide - reduced => Dimethylallyl diphosphate + H2O + Nicotinamide adenine dinucleotide  (cytosol)
   Genes: rpsA [WP_005012437_1] or ispH [WP_005013230_1]

13. Dimethylallyltranstransferase, EC 2.5.1.1
   Dimethylallyl diphosphate + Isopentenyl diphosphate => Geranyl diphosphate + Diphosphate  (cytosol)
   Genes: LK440_RS11250 [WP_005012631_1]

14. Geranyltranstransferase, EC 2.5.1.10
   Geranyl diphosphate + Isopentenyl diphosphate => Farnesyl diphosphate + Diphosphate  (cytosol)
   Genes: LK440_RS11250 [WP_005012631_1] or hpnD [WP_005013195_1]

15. Heme O synthase, EC 2.5.1.-
   Farnesyl diphosphate + H2O + Protoheme => Heme O + Diphosphate  (cytosol)
   Genes: cyoE [WP_005017660_1]

16. Octaprenyl pyrophosphate synthase, EC 2.5.1.90
   Farnesyl diphosphate + 5 Isopentenyl diphosphate => All-trans-Octaprenyl diphosphate + 5 Diphosphate  (cytosol)
   Genes: ispB [WP_005016712_1]

17. 1,4-dihydroxy-2-naphthoate octaprenyltransferase
   1,4-Dihydroxy-2-naphthoate + All-trans-Octaprenyl diphosphate => 2-Demethylmenaquinone 8 + CO2 + H+ + Diphosphate  (cytosol)

18. S-adenosylmethione:2-demethylmenaquinone methyltransferase
   2-Demethylmenaquinone 8 + S-Adenosyl-L-methionine => S-Adenosyl-L-homocysteine + H+ + Menaquinone 8  (cytosol)
   Genes: ubiE [WP_005018233_1]

19. Hydroxybenzoate octaprenyltransferase, EC 2.5.1.39
   4-Hydroxybenzoate + All-trans-Octaprenyl diphosphate => 3-Octaprenyl-4-hydroxybenzoate + Diphosphate  (cytosol)
   Genes: ubiA [WP_005017078_1]

20. Octaprenyl-hydroxybenzoate decarboxylase, EC 4.1.1.98
   3-Octaprenyl-4-hydroxybenzoate + H+ => 2-Octaprenylphenol + CO2  (cytosol)
   Genes: LK440_RS09305 [WP_005013385_1] or LK440_RS00200 [WP_005016690_1] or (LK440_RS09305 [WP_005013385_1] and LK440_RS00200 [WP_005016690_1])

21. 2-Octaprenylphenol hydroxylase
   2-Octaprenylphenol + 0.5 O2 => 2-Octaprenyl-6-hydroxyphenol  (cytosol)
   Genes: ubiB [WP_005018262_1]

22. Undecaprenyl diphosphate synthase, EC 2.5.1, 2.5.1.31, 2.5.1.
   Farnesyl diphosphate + 8 Isopentenyl diphosphate => 8 Diphosphate + Undecaprenyl diphosphate  (cytosol)
   Genes: uppS [WP_005013920_1]

23. Isopentenyl-diphosphate D-isomerase, EC 5.3.3.2
   Isopentenyl diphosphate <=> Dimethylallyl diphosphate  (cytosol)
   Genes: WP_005017639.1

24. 1-hydroxy-2-methyl-2-(E)-butenyl 4-diphosphate reductase (ipdp), EC 1.17.1.2
   H+ + 1-hydroxy-2-methyl-2-(E)-butenyl 4-diphosphate + Nicotinamide adenine dinucleotide - reduced => H2O + Isopentenyl diphosphate + Nicotinamide adenine dinucleotide  (cytosol)
   Genes: rpsA [WP_005012437_1] or ispH [WP_005013230_1]

25. Pyridoxine 5'-phosphate synthase
   1-deoxy-D-xylulose 5-phosphate + Nicotinamide adenine dinucleotide + O-Phospho-4-hydroxy-L-threonine => CO2 + H+ + 2 H2O + Nicotinamide adenine dinucleotide - reduced + Pyridoxine 5'-phosphate + Phosphate  (cytosol)
   Genes: LK440_RS15505 [WP_005017725_1]

26. Pyridoxine 5'-phosphate oxidase, EC 1.4.3.5
   O2 + Pyridoxine 5'-phosphate => Hydrogen peroxide + Pyridoxal 5'-phosphate  (cytosol)
   Genes: pdxH [WP_005016467_1]

27. D-alanine transaminase
   D-Alanine + Pyridoxal 5'-phosphate => Pyridoxamine 5'-phosphate + Pyruvate  (cytosol)
   Genes: ltaE [WP_005012256_1] or glyA [WP_005018615_1] or (ltaE [WP_005012256_1] and glyA [WP_005018615_1])

28. Hypothetical enyme, EC 3.1.3.74
   H2O + Pyridoxamine 5'-phosphate => Phosphate + Pyridoxamine  (cytosol)

29. Pyridoxamine 5'-phosphate oxidase, EC 1.4.3.5
   H2O + O2 + Pyridoxamine 5'-phosphate => Hydrogen peroxide + Ammonium + Pyridoxal 5'-phosphate  (cytosol)
   Genes: pdxH [WP_005016467_1]

30. Alanine transaminase
   L-Alanine + Pyridoxal 5'-phosphate => Pyridoxamine 5'-phosphate + Pyruvate  (cytosol)
   Genes: ltaE [WP_005012256_1] or glyA [WP_005018615_1] or (ltaE [WP_005012256_1] and glyA [WP_005018615_1])

31. Pyridoxine 5-phosphate phosphatase, EC 3.1.3.74
   H2O + Pyridoxine 5'-phosphate => Phosphate + Pyridoxine  (cytosol)

32. Thiazole phosphate synthesis
   ATP + L-Cysteine + 1-deoxy-D-xylulose 5-phosphate + L-Tyrosine => 4-Methyl-5-(2-phosphoethyl)-thiazole + L-Alanine + AMP + CO2 + H+ + H2O + Diphosphate + 4-Hydroxy-benzyl alcohol  (cytosol)
   Genes: thiL [WP_005015315_1]

33. Thiamine-phosphate diphosphorylase, EC 2.5.1.3
   2-Methyl-4-amino-5-hydroxymethylpyrimidine diphosphate + 4-Methyl-5-(2-phosphoethyl)-thiazole + H+ => Diphosphate + Thiamin monophosphate  (cytosol)
   Genes: thiE [WP_005018440_1]

34. Thiamine-phosphate kinase, EC 2.7.4.16
   ATP + Thiamin monophosphate => ADP + Thiamine diphosphate  (cytosol)
   Genes: thiL [WP_005015315_1]

35. Thiazole phosphate synthesis
   ATP + Dehydroglycine + 1-deoxy-D-xylulose 5-phosphate + H+ + IscS with bound sulfur + Nicotinamide adenine dinucleotide phosphate - reduced => 4-Methyl-5-(2-phosphoethyl)-thiazole + AMP + CO2 + 2 H2O + IscS sulfur acceptor protein + Nicotinamide adenine dinucleotide phosphate + Diphosphate  (cytosol)

36. ISC Cysteine desulfuration
   L-Cysteine + IscS sulfur acceptor protein => L-Alanine + IscS with bound sulfur  (cytosol)
   Genes: LK440_RS05235 [WP_005014546_1]

37. ISC [2Fe-2S] regeneration
   [2Fe-1S] desulfurated iron-sulfur cluster + IscS with bound sulfur + IscU scaffold protein => 4 H+ + IscS sulfur acceptor protein + IscU with bound [2Fe-2S] cluster  (cytosol)
   Genes: iscU [WP_005014545_1] and LK440_RS05235 [WP_005014546_1]

38. ISC [2Fe-2S] Synthesis II
   Flavin adenine dinucleotide reduced + 2 Fe2+ + 2 IscS with bound sulfur + IscU with bound [2Fe-2S] cluster => Flavin adenine dinucleotide oxidized + 6 H+ + 2 IscS sulfur acceptor protein + IscU with two bound [2Fe-2S] clusters  (cytosol)
   Genes: iscU [WP_005014545_1] and LK440_RS05235 [WP_005014546_1] and cyaY [WP_005017382_1]

39. ISC [4Fe-4S] Reduction
   Flavin adenine dinucleotide reduced + 2 H+ + IscU with two bound [2Fe-2S] clusters => Flavin adenine dinucleotide oxidized + IscU with bound [4Fe-4S] cluster  (cytosol)
   Genes: iscU [WP_005014545_1]

40. ISC [4Fe-4S] Transfer
   4 H+ + IscU with bound [4Fe-4S] cluster => [4Fe-4S] iron-sulfur cluster + IscU scaffold protein  (cytosol)
   Genes: iscA [WP_005014544_1] and iscU [WP_005014545_1]

41. Lipoate synthase
   [4Fe-4S] iron-sulfur cluster + 2 S-Adenosyl-L-methionine + H+ + Nicotinamide adenine dinucleotide + Octanoate (protein bound) => [2Fe-2S] iron-sulfur cluster + 2 5'-Deoxyadenosine + 2 Fe2+ + Lipoate (protein bound) + 2 L-Methionine + Nicotinamide adenine dinucleotide - reduced  (cytosol)
   Genes: lipA [WP_005017005_1]

42. Biotin synthase
   [2Fe-2S] iron-sulfur cluster + S-Adenosyl-L-methionine + Dethiobiotin => [2Fe-1S] desulfurated iron-sulfur cluster + Biotin + 5'-Deoxyadenosine + H+ + L-Methionine  (cytosol)
   Genes: bioB [WP_005013351_1]

43. Biotin synthase, EC 2.8.1.6
   Dethiobiotin + 2 Sulfur <=> Biotin + Hydrogen sulfide  (cytosol)

44. 5'-deoxyadenosine nuclosidase
   5'-Deoxyadenosine + H2O => 5'-deoxyribose + Adenine  (cytosol)
   Genes: LK440_RS17355 [WP_005016903_1]

45. Ferrochelatase, EC 4.99.1.1
   Fe2+ + Protoporphyrin => 2 H+ + Protoheme  (cytosol)
   Genes: hemH [WP_005015061_1]

46. ISC [2Fe-2S] Transfer
   4 H+ + IscU with bound [2Fe-2S] cluster => [2Fe-2S] iron-sulfur cluster + IscU scaffold protein  (cytosol)
   Genes: iscA [WP_005014544_1] and iscU [WP_005014545_1]

47. MoaD sulfuration (nadh, assumed)
   IscS with bound sulfur + MoaD Protein with bound AMP + Nicotinamide adenine dinucleotide - reduced => AMP + IscS sulfur acceptor protein + MoaD Protein with thiocarboxylate + Nicotinamide adenine dinucleotide  (cytosol)

48. Molybdopterin synthase
   Cyclic pyranopterin monophosphate + Cu2+ + 2 MoaD Protein with thiocarboxylate => 5 H+ + 2 MoaD Protein with carboxylate + Molybdopterin  (cytosol)

49. Molybdopterin synthase sulfurylase
   ATP + H+ + MoaD Protein with carboxylate => MoaD Protein with bound AMP + Diphosphate  (cytosol)
   Genes: LK440_RS00705 [WP_005016457_1] or LK440_RS17760 [WP_005016739_1]

50. Molybdopterin adenylyltransferase, EC 2.7.7.75
   ATP + H+ + Molybdopterin => Adenylated molybdopterin + Diphosphate  (cytosol)
   Genes: moaB [WP_005013142_1] or WP_076879522.1

51. Bis-molybdenum cofactor synthase
   Molybdenum cofactor + Adenylated molybdopterin => AMP + Bis-molybdenum cofactor + Cu2+  (cytosol)
   Genes: LK440_RS09965 [WP_005013141_1]

52. Bis-molybdopterin guanine dinucleotide synthase (single GDP)
   Bis-molybdenum cofactor + GTP + H+ => Bis-molybdopterin mono-guanine dinucleotide + Diphosphate  (cytosol)
   Genes: mobA [WP_005013140_1]

53. Bis-molybdopterin guanine dinucleotide synthase
   Bis-molybdopterin mono-guanine dinucleotide + GTP + H+ => Bis-molybdopterin guanine dinucleotide + Diphosphate  (cytosol)
   Genes: mobA [WP_005013140_1]

54. Molybdenum cofactor synthase
   2 H+ + Molybdate + Adenylated molybdopterin => AMP + Cu2+ + H2O + Molybdenum cofactor  (cytosol)
   Genes: LK440_RS09965 [WP_005013141_1]

55. Gamma-glutamylcysteine synthetase, EC 6.3.2.2
   ATP + L-Cysteine + L-Glutamate => ADP + Gamma-L-Glutamyl-L-cysteine + H+ + Phosphate  (cytosol)
   Genes: gshA [WP_025341311_1]

56. Glutathione synthetase, EC 6.3.2.3
   ATP + Gamma-L-Glutamyl-L-cysteine + Glycine => ADP + Reduced glutathione + H+ + Phosphate  (cytosol)

57. Formaldehyde glutathione ligase (spontaneous), EC 4.4.1.22
   Formaldehyde + Reduced glutathione <=> Hydroxymethylglutathione  (cytosol)
   Genes: none (spontaneous)

58. Formaldehyde dehydrogenase, EC 1.1.1, 1.1.1.284
   Hydroxymethylglutathione + Nicotinamide adenine dinucleotide <=> S-Formylglutathione + H+ + Nicotinamide adenine dinucleotide - reduced  (cytosol)
   Genes: LK440_RS15695 [WP_005017629_1]

59. S-Formylglutathione hydralase, EC 3.1.2.12
   S-Formylglutathione + H2O => Formate + Reduced glutathione + H+  (cytosol)
   Genes: fghA [WP_005017630_1]

60. Glutathione oxidoreductase, EC 1.8.1.7
   Oxidized glutathione + H+ + Nicotinamide adenine dinucleotide phosphate - reduced <=> 2 Reduced glutathione + Nicotinamide adenine dinucleotide phosphate  (cytosol)
   Genes: gorA [WP_005014283_1]

61. Glutamyl-tRNA synthetase, EC 6.1.1.24
   ATP + L-Glutamate + TRNA (Glu) => AMP + L-Glutamyl-tRNA(Glu) + Diphosphate  (cytosol)
   Genes: gltX [WP_005018526_1]

62. Glutamyl-tRNA reductase, EC 1.2.1.70
   L-Glutamyl-tRNA(Glu) + H+ + Nicotinamide adenine dinucleotide phosphate - reduced => L-Glutamate 1-semialdehyde + Nicotinamide adenine dinucleotide phosphate + TRNA (Glu)  (cytosol)
   Genes: hemA [WP_005016694_1]

63. Glutamate-1-semialdehyde aminotransferase, EC 5.4.3.8
   L-Glutamate 1-semialdehyde <=> 5-Amino-4-oxopentanoate  (cytosol)

64. Porphobilinogen synthase, EC 4.2.1.24
   2 5-Amino-4-oxopentanoate => H+ + 2 H2O + Porphobilinogen  (cytosol)
   Genes: hemB [WP_005017366_1]

65. Hydroxymethylbilane synthase, EC 4.3.1.8
   H2O + 4 Porphobilinogen => Hydroxymethylbilane + 4 Ammonium  (cytosol)
   Genes: hemC [WP_005013576_1]

66. Uroporphyrinogen-III synthase, EC 4.2.1.75
   Hydroxymethylbilane => H2O + Uroporphyrinogen III  (cytosol)
   Genes: LK440_RS08670 [WP_005013577_1]

67. Uroporphyrinogen decarboxylase (uroporphyrinogen III), EC 4.1.1.37
   4 H+ + Uroporphyrinogen III => 4 CO2 + Coproporphyrinogen III  (cytosol)
   Genes: hemE [WP_005018010_1]

68. Oxygen Independent coproporphyrinogen-III oxidase, EC 1.3.99.22
   2 S-Adenosyl-L-methionine + Coproporphyrinogen III => 2 CO2 + 2 5'-Deoxyadenosine + 2 L-Methionine + Protoporphyrinogen IX  (cytosol)
   Genes: hemN [WP_005013629_1] or hemW [WP_005014075_1]

69. Protoporphyrinogen oxidase (aerobic), EC 1.3.3.4
   1.5 O2 + Protoporphyrinogen IX => 3 H2O + Protoporphyrin  (cytosol)
   Genes: prmC [WP_005016692_1]

70. O-Phospho-4-hydroxy-L-threonine:2-oxoglutarate aminotransferase, EC 2.6.1.52
   L-Glutamate + 2-Oxo-3-hydroxy-4-phosphobutanoate <=> 2-Oxoglutarate + O-Phospho-4-hydroxy-L-threonine  (cytosol)
   Genes: serC [WP_005012427_1]

71. S-adenosylmethione:2-demthylmenaquinole methyltransferase (menaquinone 8), EC 2.1.1.163
   2-Demethylmenaquinol 8 + S-Adenosyl-L-methionine => S-Adenosyl-L-homocysteine + H+ + Menaquinol 8  (cytosol)
   Genes: ubiE [WP_005018233_1]

72. 4-amino-2-methyl-5-phosphomethylpyrimidine synthetase
   5-amino-1-(5-phospho-D-ribosyl)imidazole + H2O => 4-Amino-2-methyl-5-phosphomethylpyrimidine + 2 Formate + 4 H+  (cytosol)
   Genes: thiC [WP_005016729_1]

73. Phosphomethylpyrimidine kinase, EC 2.7.4.7
   4-Amino-2-methyl-5-phosphomethylpyrimidine + ATP => 2-Methyl-4-amino-5-hydroxymethylpyrimidine diphosphate + ADP  (cytosol)
   Genes: thiE [WP_005018440_1] or thiD [WP_005020394_1]

74. 4-amino-2-methyl-5-phosphomethylpyrimidine synthetase
   5-amino-1-(5-phospho-D-ribosyl)imidazole + H2O + Nicotinamide adenine dinucleotide => 4-Amino-2-methyl-5-phosphomethylpyrimidine + 2 Formate + 3 H+ + Nicotinamide adenine dinucleotide - reduced  (cytosol)
   Genes: thiC [WP_005016729_1]

75. Aspartate 1-decarboxylase, EC 4.1.1.15
   L-Aspartate + H+ => Beta-Alanine + CO2  (cytosol)
   Genes: LK440_RS06855 [WP_005014012_1] or panD [WP_005015934_1]

76. Pantothenate synthase, EC 6.3.2.1
   Beta-Alanine + ATP + (R)-Pantoate => AMP + H+ + (R)-Pantothenate + Diphosphate  (cytosol)
   Genes: panC [WP_005018322_1]

77. Pantothenate kinase, EC 2.7.1.33
   ATP + (R)-Pantothenate => D-4'-Phosphopantothenate + ADP + H+  (cytosol)
   Genes: LK440_RS17080 [WP_005017027_1]

78. Phosphopantothenate-cysteine ligase, EC 6.3.2.5
   D-4'-Phosphopantothenate + CTP + L-Cysteine => N-((R)-4-Phosphopantothenoyl)-L-cysteine + CMP + H+ + Diphosphate  (cytosol)
   Genes: coaBC [WP_005013654_1]

79. Phosphopantothenoylcysteine decarboxylase, EC 4.1.1.36
   N-((R)-4-Phosphopantothenoyl)-L-cysteine + H+ => CO2 + Pantetheine 4'-phosphate  (cytosol)
   Genes: coaBC [WP_005013654_1]

80. Pantetheine-phosphate adenylyltransferase, EC 2.7.7.3
   ATP + H+ + Pantetheine 4'-phosphate => Dephospho-CoA + Diphosphate  (cytosol)
   Genes: coaD [WP_005015356_1]

81. Dephospho-CoA kinase, EC 2.7.1.24
   ATP + Dephospho-CoA => ADP + Coenzyme A + H+  (cytosol)
   Genes: coaE [WP_005018340_1]

82. L-aspartate oxidase, EC 1.5.99
   L-Aspartate + Fumarate => H+ + Iminoaspartate + Succinate  (cytosol)

83. Quinolinate synthase, EC 2.5.1.72
   Dihydroxyacetone phosphate + Iminoaspartate => 2 H2O + Phosphate + Quinolinate  (cytosol)

84. Nicotinate-nucleotide diphosphorylase (carboxylating), EC 2.4.2.19
   2 H+ + 5-Phospho-alpha-D-ribose 1-diphosphate + Quinolinate => CO2 + Nicotinate D-ribonucleotide + Diphosphate  (cytosol)
   Genes: nadC [WP_025341328_1]

85. Biotin synthase (ala-L producing)
   L-Cysteine + Dethiobiotin => L-Alanine + Biotin + 2 H+  (cytosol)
   Genes: bioB [WP_005013351_1]

86. Biotin synthase, EC 2.8.1.6
   S-Adenosyl-L-methionine + Dethiobiotin + Sulfur => Biotin + 5'-Deoxyadenosine + H+ + L-Methionine  (cytosol)
   Genes: bioB [WP_005013351_1]

87. Chorismate pyruvate lyase, EC 4.1.3.40
   Chorismate => 4-Hydroxybenzoate + Pyruvate  (cytosol)
   Genes: LK440_RS07905 [WP_005013719_1]

88. Cyclic pyranopterin monophosphate synthase, EC 4.1.99.18
   GTP + H2O => Cyclic pyranopterin monophosphate + Diphosphate  (cytosol)
   Genes: moaA [WP_005013139_1] and moaC [WP_017685444_1]

89. 3,4-Dihydroxy-2-butanone-4-phosphate synthase, EC 4.1.99.12
   D-Ribulose 5-phosphate => 3,4-dihydroxy-2-butanone 4-phosphate + Formate + H+  (cytosol)
   Genes: ribB [WP_005017154_1] or ribBA [WP_005019888_1]

90. Riboflavin synthase, EC 2.5.1.78
   4-(1-D-Ribitylamino)-5-aminouracil + 3,4-dihydroxy-2-butanone 4-phosphate => 6,7-Dimethyl-8-(1-D-ribityl)lumazine + 2 H2O + Phosphate  (cytosol)
   Genes: ribH [WP_005015321_1]

91. Riboflavin synthase, EC 2.5.1.9
   2 6,7-Dimethyl-8-(1-D-ribityl)lumazine => 4-(1-D-Ribitylamino)-5-aminouracil + Riboflavin  (cytosol)
   Genes: LK440_RS13665 [WP_005018620_1]

92. Riboflavin kinase, EC 2.7.1.26
   ATP + Riboflavin => ADP + FMN + H+  (cytosol)
   Genes: LK440_RS08260 [WP_005013657_1] or LK440_RS01790 [WP_005015979_1]

93. FMN adenylyltransferase, EC 2.7.7.2
   ATP + FMN + H+ => Flavin adenine dinucleotide oxidized + Diphosphate  (cytosol)
   Genes: LK440_RS08260 [WP_005013657_1]

94. FMN reductase, EC 1.5.1.42
   FMN + H+ + Nicotinamide adenine dinucleotide - reduced => Reduced FMN + Nicotinamide adenine dinucleotide  (cytosol)
   Genes: LK440_RS04640 [WP_005014837_1] or LK440_RS14080 [WP_005020402_1]

95. FMN reductase, EC 1.5.1.39
   FMN + H+ + Nicotinamide adenine dinucleotide phosphate - reduced => Reduced FMN + Nicotinamide adenine dinucleotide phosphate  (cytosol)
   Genes: LK440_RS04640 [WP_005014837_1]

96. 1,4-dihydroxy-2-napthoyl-CoA synthase
   H+ + O-Succinylbenzoyl-CoA => 1,4-dihydroxy-2-napthoyl-CoA + H2O  (cytosol)

97. 1,4-dihydroxy-2-napthoyl-CoA thioesterase
   1,4-dihydroxy-2-napthoyl-CoA + H2O => Coenzyme A + 1,4-Dihydroxy-2-naphthoate + H+  (cytosol)
   Genes: ybgC [WP_005018717_1]

98. Erythrose 4-phosphate dehydrogenase, EC 1.2.1.72
   D-Erythrose 4-phosphate + H2O + Nicotinamide adenine dinucleotide <=> 4-Phospho-D-erythronate + 2 H+ + Nicotinamide adenine dinucleotide - reduced  (cytosol)
   Genes: gap [WP_005013398_1]

99. Erythronate 4-phosphate (4per) dehydrogenase, EC 1.1.1.290
   4-Phospho-D-erythronate + Nicotinamide adenine dinucleotide <=> H+ + Nicotinamide adenine dinucleotide - reduced + 2-Oxo-3-hydroxy-4-phosphobutanoate  (cytosol)
   Genes: LK440_RS15035 [WP_005017975_1]

100. GDP diphosphokinase, EC 2.7.6.5
   ATP + GDP => AMP + H+ + Guanosine 3',5'-bis(diphosphate)  (cytosol)
   Genes: LK440_RS12590 [WP_005012137_1] or LK440_RS06450 [WP_005014092_1]

101. Guanosine-3',5'-bis(diphosphate) 3'-diphosphatase, EC 3.1.7.2
   H2O + Guanosine 3',5'-bis(diphosphate) => GDP + Diphosphate  (cytosol)
   Genes: LK440_RS06450 [WP_005014092_1]

102. GTP cyclohydrolase I, EC 3.5.4.16
   GTP + H2O => 2-Amino-4-hydroxy-6-(erythro-1,2,3-trihydroxypropyl)dihydropteridine triphosphate + Formate + H+  (cytosol)
   Genes: folE2 [WP_005012636_1]

103. Dihydroneopterin triphosphate pyrophosphatase, EC 3.6.1.67
   2-Amino-4-hydroxy-6-(erythro-1,2,3-trihydroxypropyl)dihydropteridine triphosphate + H2O => Dihydroneopterin monophosphate + H+ + Diphosphate  (cytosol)
   Genes: LK440_RS04265 [WP_005014954_1] or recQ [WP_005015192_1] or LK440_RS14160 [WP_005018369_1] or LK440_RS13315 [WP_005018723_1]

104. Dihydroneopterin monophosphate dephosphorylase, EC 3.6.1.-
   Dihydroneopterin monophosphate + H2O => Dihydroneopterin + Phosphate  (cytosol)
   Genes: LK440_RS04265 [WP_005014954_1] or recQ [WP_005015192_1] or LK440_RS13315 [WP_005018723_1]

105. Dihydroneopterin aldolase reversible, EC 4.1.2.25
   Dihydroneopterin <=> 6-hydroxymethyl dihydropterin + Glycolaldehyde  (cytosol)

106. 6-hydroxymethyl-dihydropterin pyrophosphokinase, EC 2.7.6.3
   6-hydroxymethyl dihydropterin + ATP => 6-hydroxymethyl-dihydropterin pyrophosphate + AMP + H+  (cytosol)
   Genes: LK440_RS00585 [WP_005016512_1]

107. GTP cyclohydrolase II (25drapp), EC 3.5.4.25
   GTP + 3 H2O => 2,5-Diamino-6-(ribosylamino)-4-(3H)-pyrimidinone 5'-phosphate + Formate + 2 H+ + Diphosphate  (cytosol)
   Genes: ribBA [WP_005019888_1]

108. Diaminohydroxyphosphoribosylaminopryrimidine deaminase (25drapp), EC 3.5.4.26
   2,5-Diamino-6-(ribosylamino)-4-(3H)-pyrimidinone 5'-phosphate + H+ + H2O => 5-Amino-6-(5'-phosphoribosylamino)uracil + Ammonium  (cytosol)
   Genes: WP_005018619.1

109. 5-amino-6-(5-phosphoribosylamino)uracil reductase, EC 1.1.1.193
   5-Amino-6-(5'-phosphoribosylamino)uracil + H+ + Nicotinamide adenine dinucleotide phosphate - reduced => 5-Amino-6-(5'-phosphoribitylamino)uracil + Nicotinamide adenine dinucleotide phosphate  (cytosol)
   Genes: WP_005018619.1

110. Pyrimidine phosphatase, EC 3.1.3.-
   5-Amino-6-(5'-phosphoribitylamino)uracil + H2O => 4-(1-D-Ribitylamino)-5-aminouracil + Phosphate  (cytosol)

111. GTP diphosphokinase, EC 2.7.6.5
   ATP + GTP => AMP + Guanosine 3'-diphosphate 5'-triphosphate + H+  (cytosol)
   Genes: LK440_RS12590 [WP_005012137_1]

112. Guanosine 3'-diphosphate 5'-triphosphate 3'-diphosphatase, EC 3.1.7.2
   Guanosine 3'-diphosphate 5'-triphosphate + H2O => GTP + Diphosphate  (cytosol)
   Genes: LK440_RS06450 [WP_005014092_1]

113. Hydroxymethylpyrimidine kinase (ATP), EC 2.7.1.49
   4-Amino-5-hydroxymethyl-2-methylpyrimidine + ATP => 4-Amino-2-methyl-5-phosphomethylpyrimidine + ADP + H+  (cytosol)
   Genes: thiE [WP_005018440_1] or thiD [WP_005020394_1]

114. Lipoyl(octanoyl) transferase
   H+ + Octanoyl-ACP (n-C8:0ACP) => Acyl carrier protein + Octanoate (protein bound)  (cytosol)
   Genes: lipB [WP_005017008_1]

115. 3-methyl-2-oxobutanoate hydroxymethyltransferase, EC 2.1.2.11
   3-Methyl-2-oxobutanoate + H2O + 5,10-Methylenetetrahydrofolate => 2-Dehydropantoate + 5,6,7,8-Tetrahydrofolate  (cytosol)

116. 2-dehydropantoate 2-reductase, EC 1.1.1.169
   2-Dehydropantoate + H+ + Nicotinamide adenine dinucleotide phosphate - reduced => Nicotinamide adenine dinucleotide phosphate + (R)-Pantoate  (cytosol)

117. NAD diphosphatase, EC 3.6.1.9
   H2O + Nicotinamide adenine dinucleotide => AMP + 2 H+ + NMN  (cytosol)
   Genes: ligA [WP_005012075_1] or nudC [WP_005018632_1]

118. Nicotinamide-nucleotide adenylyltransferase, EC 2.7.7.18
   ATP + H+ + NMN => Nicotinamide adenine dinucleotide + Diphosphate  (cytosol)

119. NAD kinase, EC 2.7.1.23
   ATP + Nicotinamide adenine dinucleotide => ADP + H+ + Nicotinamide adenine dinucleotide phosphate  (cytosol)
   Genes: LK440_RS04045 [WP_005015074_1]

120. NAD synthase (nh3), EC 6.3.1.5
   ATP + Deamino-NAD+ + Ammonium => AMP + H+ + Nicotinamide adenine dinucleotide + Diphosphate  (cytosol)

121. Nicotinic acid mononucleotide pyrophosphorylase, EC 6.3.4.21
   ATP + H2O + Nicotinate + 5-Phospho-alpha-D-ribose 1-diphosphate => ADP + Nicotinate D-ribonucleotide + Phosphate + Diphosphate  (cytosol)
   Genes: pncB [WP_005012129_1]

122. Octanoate non-lipoylated apo domain ligase
   ATP + H+ + Octanoate (n-C8:0) => AMP + Octanoate (protein bound) + Diphosphate  (cytosol)
   Genes: LK440_RS07500 [WP_005013821_1]

123. Pyridoxal kinase, EC 2.7.1.35
   ATP + Pyridoxal => ADP + H+ + Pyridoxal 5'-phosphate  (cytosol)

124. Tyrosine lyase, EC 4.1.99.19
   S-Adenosyl-L-methionine + Nicotinamide adenine dinucleotide phosphate - reduced + L-Tyrosine => P-Cresol + 5'-Deoxyadenosine + Dehydroglycine + H+ + L-Methionine + Nicotinamide adenine dinucleotide phosphate  (cytosol)
   Genes: LK440_RS14345 [WP_005018280_1]

Genes: LK440_RS17355, mltG, LK440_RS00715, ltaE, glyA, ubiE, thiC, WP_005018619.1, LK440_RS06855, panD, LK440_RS09965, mobA, bioB, ispE, LK440_RS07905, moaA, moaC, hemN, hemW, ribB, ribBA, LK440_RS02905, ybgC, folP, LK440_RS11250, rpsA, ispH, LK440_RS04265, recQ, LK440_RS13315, LK440_RS14160, coaE, LK440_RS07280, gap, LK440_RS15695, hemH, LK440_RS08260, LK440_RS04640, LK440_RS14080, LK440_RS12590, LK440_RS06450, gshA, hemA, gltX, hpnD, gorA, folE2, ubiA, cyoE, hemC, thiE, thiD, LK440_RS00585, iscU, LK440_RS05235, cyaY, iscA, WP_005017639.1, lipB, lipA, ispG, ispF, ispD, moaB, WP_076879522.1, LK440_RS00705, LK440_RS17760, ligA, nudC, LK440_RS04045, pncB, nadC, ispB, LK440_RS07500, serC, LK440_RS09305, LK440_RS00200, ubiB, panC, pdxH, LK440_RS15505, LK440_RS15035, LK440_RS17080, hemB, coaBC, prmC, coaD, LK440_RS01790, ribH, LK440_RS13665, fghA, thiL, LK440_RS14345, uppS, LK440_RS08670, hemE

Subsystem: Cofactor and Prosthetic Group Biosynthesis